Riboflavin biosynthesis in Streptomyces violaceusniger Tu 4113

Class: Cofactor biosynthesis. Proteins placed by automatic annotation (unreviewed entries).

Sub-pathway: 2-hydroxy-3-oxobutyl phosphate from D-ribulose 5-phosphate
Step 1 of 1: 3,4-dihydroxy-2-butanone-4-phosphate synthase (EC 4.1.99.12); GTP cyclohydrolase II (EC 3.5.4.25). Genes: ribBA (Strvi_3103, G2PDX2)
  D-ribulose 5-phosphate = (2S)-2-hydroxy-3-oxobutyl phosphate + formate + H(+) [RHEA:18457]
  GTP + 4 H2O = 2,5-diamino-6-hydroxy-4-(5-phosphoribosylamino)-pyrimidine + formate + 2 phosphate + 3 H(+) [RHEA:23704]

Sub-pathway: 5-amino-6-(D-ribitylamino)uracil from GTP
Step 1 of 4: GTP cyclohydrolase II (EC 3.5.4.25). Genes: ribA (Strvi_6712, G2P897)
  GTP + 4 H2O = 2,5-diamino-6-hydroxy-4-(5-phosphoribosylamino)-pyrimidine + formate + 2 phosphate + 3 H(+) [RHEA:23704]
Step 2 of 4: diaminohydroxyphosphoribosylaminopyrimidine deaminase (EC 3.5.4.26); 5-amino-6-(5-phosphoribosylamino)uracil reductase (EC 1.1.1.193). Genes: Strvi_3101 (G2PDX0)
  2,5-diamino-6-hydroxy-4-(5-phosphoribosylamino)-pyrimidine + H2O + H(+) = 5-amino-6-(5-phospho-D-ribosylamino)uracil + NH4(+) [RHEA:21868]
  5-amino-6-(5-phospho-D-ribitylamino)uracil + NADP(+) = 5-amino-6-(5-phospho-D-ribosylamino)uracil + NADPH + H(+) [RHEA:17845]

Sub-pathway: riboflavin from 2-hydroxy-3-oxobutyl phosphate and 5-amino-6-(D-ribitylamino)uracil
Step 1 of 2: 6,7-dimethyl-8-ribityllumazine synthase (EC 2.5.1.78). Genes: ribH (Strvi_3104, G2PDX3)
  (2S)-2-hydroxy-3-oxobutyl phosphate + 5-amino-6-(D-ribitylamino)uracil = 6,7-dimethyl-8-(1-D-ribityl)lumazine + phosphate + 2 H2O + H(+) [RHEA:26152]

Not placed at a step:
Other members. Genes: Strvi_7482 (G2NWE9), Strvi_9119 (G2PB10)
